# Protein modification > phosphorylation > CMGC protein kinase superfamily > CK-II protein kinase heterodimer > catalytic subunit alpha

Organism: Schrenkiella parvula
Source: MapMan bin assignment (PLAZA 5.0)

Genes assigned to this bin (3):
- Sp4g02090
- Sp4g02100
- Sp5g12100

Identifier: 18.4.3.9.1
Parent bin: Protein modification > phosphorylation > CMGC protein kinase superfamily > CK-II protein kinase heterodimer
